Organism: Saccharum spontaneum
Source: MapMan bin assignment (PLAZA 5.0)

Genes assigned to this bin (13):
Sspon.08G0009920-3C, Sspon.01G0050950-2D, Sspon.02G0012370-2B, Sspon.02G0012370-1P, Sspon.03G0021670-1A, Sspon.02G0012370-3C, Sspon.01G0038310-2D, Sspon.08G0009920-2B, Sspon.03G0021670-4D, Sspon.03G0021670-3C, Sspon.01G0050950-1C, Sspon.08G0009920-4D, Sspon.08G0009920-1A

MapMan bin: Cell wall organisation > pectin > rhamnogalacturonan I > biosynthesis > rhamnosyltransferase
Identifier: 21.3.2.1.1
Parent bin: Cell wall organisation > pectin > rhamnogalacturonan I > biosynthesis
